Carnitine biosynthesis in Nothoprocta perdicaria

Class: Amine and polyamine biosynthesis. Proteins placed by automatic annotation (unreviewed entries).

Member: trimethyllysine dioxygenase (EC 1.14.11.8). Genes: TMLHE (A0A8C6Z4R3)
  N(6),N(6),N(6)-trimethyl-L-lysine + 2-oxoglutarate + O2 = (3S)-3-hydroxy-N(6),N(6),N(6)-trimethyl-L-lysine + succinate + CO2 [RHEA:14181]
Other members. Genes: BBOX1 (A0A8C6Z9T4)
